A KEGG organism pathway
Organism: Bordetella sp. H567 (Prokaryotes > Bacteria > Betaproteobacteria > Bordetella)
Genes are placed on KEGG's reference pathway by orthology. The organism may not use every step.

Genes:
  AKI39_14070: arginase [K01476; EC 3.5.3.1]
  AKI39_00650: ubiquinol-cytochrome C reductase [K00411; EC 7.1.1.8]

This pathway is Efferocytosis - Bordetella sp. H567.
KEGG pathway boh04148
Class: Cellular Processes > Transport and catabolism
